A KEGG organism pathway
Organism: Acipenser ruthenus (sterlet) (Eukaryotes > Animals > Fishes > other Actinopterygii)
Derived from the reference map by orthology, which does not show that the pathway is active here.

Reaction sequence 1:
1. (6Z,9Z,12Z,15Z,18Z,21Z)-Tetracosahexaenoyl-CoA => (2E,6Z,9Z,12Z,15Z,18Z,21Z)-Tetracosaheptaenoyl-CoA. (6Z,9Z,12Z,15Z,18Z,21Z)-Tetracosahexaenoyl-CoA + Oxygen <=> (2E,6Z,9Z,12Z,15Z,18Z,21Z)-Tetracosaheptaenoyl-CoA + Hydrogen peroxide (R07934, EC 1.3.3.6). Catalysed by acyl-CoA oxidase: acox3 (117421200), acox1 (117423728).
2. (2E,6Z,9Z,12Z,15Z,18Z,21Z)-Tetracosaheptaenoyl-CoA => (3R,6Z,9Z,12Z,15Z,18Z,21Z)-3-Hydroxytetracosahexaenoyl-CoA. (3R,6Z,9Z,12Z,15Z,18Z,21Z)-3-Hydroxytetracosahexaenoyl-CoA <=> (2E,6Z,9Z,12Z,15Z,18Z,21Z)-Tetracosaheptaenoyl-CoA + H2O (R07935, EC 4.2.1.119). Catalysed by (3R)-3-hydroxyacyl-CoA dehydrogenase / 3a,7a,12a-trihydroxy-5b-cholest-24-enoyl-CoA hydratase / enoyl-CoA hydratase 2: 117427495, 117973220.
3. (3R,6Z,9Z,12Z,15Z,18Z,21Z)-3-Hydroxytetracosahexaenoyl-CoA => (6Z,9Z,12Z,15Z,18Z,21Z)-3-Oxotetracosahexaenoyl-CoA. (3R,6Z,9Z,12Z,15Z,18Z,21Z)-3-Hydroxytetracosahexaenoyl-CoA + NAD+ <=> (6Z,9Z,12Z,15Z,18Z,21Z)-3-Oxotetracosahexaenoyl-CoA + NADH + H+ (R07936, EC 1.1.1.-). Catalysed by (3R)-3-hydroxyacyl-CoA dehydrogenase / 3a,7a,12a-trihydroxy-5b-cholest-24-enoyl-CoA hydratase / enoyl-CoA hydratase 2: 117427495, 117973220.
4. (6Z,9Z,12Z,15Z,18Z,21Z)-3-Oxotetracosahexaenoyl-CoA => (4Z,7Z,10Z,13Z,16Z,19Z)-Docosahexaenoyl-CoA. (4Z,7Z,10Z,13Z,16Z,19Z)-Docosahexaenoyl-CoA + Acetyl-CoA <=> CoA + (6Z,9Z,12Z,15Z,18Z,21Z)-3-Oxotetracosahexaenoyl-CoA (R07937, EC 2.3.1.16, 2.3.1.176). Catalysed by acetyl-CoA acyltransferase 1: 117394571, 117399336; sterol carrier protein 2: scp2a (117400635).
5. New starting compound: (6Z,9Z,12Z,15Z,18Z)-Tetracosapentaenoyl-CoA => (2E,6Z,9Z,12Z,15Z,18Z)-Tetracosahexaenoyl-CoA. (6Z,9Z,12Z,15Z,18Z)-Tetracosapentaenoyl-CoA + Oxygen <=> (2E,6Z,9Z,12Z,15Z,18Z)-Tetracosahexaenoyl-CoA + Hydrogen peroxide (R07950, EC 1.3.3.6). Catalysed by acyl-CoA oxidase: acox3, acox1.
6. (2E,6Z,9Z,12Z,15Z,18Z)-Tetracosahexaenoyl-CoA => (3R,6Z,9Z,12Z,15Z,18Z)-3-Hydroxytetracosapentaenoyl-CoA. (3R,6Z,9Z,12Z,15Z,18Z)-3-Hydroxytetracosapentaenoyl-CoA <=> (2E,6Z,9Z,12Z,15Z,18Z)-Tetracosahexaenoyl-CoA + H2O (R07951, EC 4.2.1.119). Catalysed by (3R)-3-hydroxyacyl-CoA dehydrogenase / 3a,7a,12a-trihydroxy-5b-cholest-24-enoyl-CoA hydratase / enoyl-CoA hydratase 2: 117427495, 117973220.
7. (3R,6Z,9Z,12Z,15Z,18Z)-3-Hydroxytetracosapentaenoyl-CoA => (6Z,9Z,12Z,15Z,18Z)-3-Oxotetracosapentaenoyl-CoA. (3R,6Z,9Z,12Z,15Z,18Z)-3-Hydroxytetracosapentaenoyl-CoA + NAD+ <=> (6Z,9Z,12Z,15Z,18Z)-3-Oxotetracosapentaenoyl-CoA + NADH + H+ (R07952, EC 1.1.1.-). Catalysed by (3R)-3-hydroxyacyl-CoA dehydrogenase / 3a,7a,12a-trihydroxy-5b-cholest-24-enoyl-CoA hydratase / enoyl-CoA hydratase 2: 117427495, 117973220.
8. (6Z,9Z,12Z,15Z,18Z)-3-Oxotetracosapentaenoyl-CoA => (4Z,7Z,10Z,13Z,16Z)-Docosapentaenoyl-CoA. (4Z,7Z,10Z,13Z,16Z)-Docosapentaenoyl-CoA + Acetyl-CoA <=> CoA + (6Z,9Z,12Z,15Z,18Z)-3-Oxotetracosapentaenoyl-CoA (R07953, EC 2.3.1.16, 2.3.1.176). Catalysed by acetyl-CoA acyltransferase 1: 117394571, 117399336; sterol carrier protein 2: scp2a.

Further reactions:
- (4Z,7Z,10Z,13Z,16Z,19Z)-Docosahexaenoyl-CoA => (4Z,7Z,10Z,13Z,16Z,19Z)-Docosahexaenoic acid. (4Z,7Z,10Z,13Z,16Z,19Z)-Docosahexaenoyl-CoA + H2O <=> CoA + (4Z,7Z,10Z,13Z,16Z,19Z)-Docosahexaenoic acid (R08180, EC 3.1.2.2). Catalysed by acyl-coenzyme A thioesterase 1/2/4: 117415473, 117419467, 117421980, 117422385, 117422386, 117423471.
- Palmitoyl-CoA => Hexadecanoic acid. Palmitoyl-CoA + H2O <=> CoA + Hexadecanoic acid (R01274, EC 3.1.2.2). Catalysed by acyl-coenzyme A thioesterase 1/2/4: 117415473, 117419467, 117421980, 117422385, 117422386, 117423471; acyl-coenzyme A thioesterase 7: 117425310, 117963761.
- Palmitoyl-CoA => 3-Oxostearoyl-CoA + CO2 + CoA. Malonyl-CoA + Palmitoyl-CoA <=> 3-Oxostearoyl-CoA + CoA + CO2 (R07758, EC 2.3.1.199). Catalysed by elongation of very long chain fatty acids protein 6: 117409496, 117415005, 117417739, 117421317, 117964170.
- 3-Oxostearoyl-CoA + NADPH + H+ => NADP+ + 3-Hydroxyoctadecanoyl-CoA. 3-Oxostearoyl-CoA + NADPH + H+ <=> 3-Hydroxyoctadecanoyl-CoA + NADP+ (R07759, EC 1.1.1.330). Catalysed by 17beta-estradiol 17-dehydrogenase / very-long-chain 3-oxoacyl-CoA reductase: 117404567, 117432394, 117435147, 117967953.
- 3-Hydroxyoctadecanoyl-CoA => (2E)-Octadecenoyl-CoA. 3-Hydroxyoctadecanoyl-CoA <=> (2E)-Octadecenoyl-CoA + H2O (R07760, EC 4.2.1.134). Catalysed by very-long-chain (3R)-3-hydroxyacyl-CoA dehydratase: 117394187, 117399327, 117403104, hacd4 (117408626), 117426464, 117427772, 117429184.
- NADPH + H+ + (2E)-Octadecenoyl-CoA => Stearoyl-CoA. (2E)-Octadecenoyl-CoA + NADPH + H+ <=> Stearoyl-CoA + NADP+ (R07761, EC 1.3.1.93). Catalysed by very-long-chain enoyl-CoA reductase: tecrb (117402162), tecrl2a (117408311), 117417360, 117962766.
- Stearoyl-CoA => Oleoyl-CoA. Stearoyl-CoA + 2 Ferrocytochrome b5 + Oxygen + 2 H+ <=> Oleoyl-CoA + 2 Ferricytochrome b5 + 2 H2O (R02222, EC 1.14.19.1). Catalysed by stearoyl-CoA desaturase (Delta-9 desaturase): 117408314, 117415462, scdb (117418222), 117970737.
- Oleoyl-CoA => (9Z)-Octadecenoic acid. Oleoyl-CoA + H2O <=> CoA + (9Z)-Octadecenoic acid (R08176, EC 3.1.2.2). Catalysed by acyl-coenzyme A thioesterase 1/2/4: 117415473, 117419467, 117421980, 117422385, 117422386, 117423471; acyl-coenzyme A thioesterase 7: 117425310, 117963761.
- Linoleoyl-CoA => gamma-Linolenoyl-CoA. Linoleoyl-CoA + 2 Ferrocytochrome b5 + Oxygen + 2 H+ <=> gamma-Linolenoyl-CoA + 2 Ferricytochrome b5 + 2 H2O (R03814, EC 1.14.19.3). Catalysed by acyl-CoA 6-desaturase (Delta-6 desaturase): fads2 (117434917).
- gamma-Linolenoyl-CoA => (6Z,9Z,12Z)-Octadecatrienoic acid. gamma-Linolenoyl-CoA + H2O <=> CoA + (6Z,9Z,12Z)-Octadecatrienoic acid (R08181, EC 3.1.2.2). Catalysed by acyl-coenzyme A thioesterase 1/2/4: 117415473, 117419467, 117421980, 117422385, 117422386, 117423471; acyl-coenzyme A thioesterase 7: 117425310, 117963761.
- Linoleoyl-CoA => Linoleate. Linoleoyl-CoA + H2O <=> CoA + Linoleate (R08177, EC 3.1.2.2). Catalysed by acyl-coenzyme A thioesterase 1/2/4: 117415473, 117419467, 117421980, 117422385, 117422386, 117423471; acyl-coenzyme A thioesterase 7: 117425310, 117963761.
- (9Z,12Z,15Z)-Octadecatrienoyl-CoA => (6Z,9Z,12Z,15Z)-Octadecatetraenoyl-CoA. (9Z,12Z,15Z)-Octadecatrienoyl-CoA + 2 Ferrocytochrome b5 + Oxygen + 2 H+ <=> (6Z,9Z,12Z,15Z)-Octadecatetraenoyl-CoA + 2 Ferricytochrome b5 + 2 H2O (R07933, EC 1.14.19.3). Catalysed by acyl-CoA 6-desaturase (Delta-6 desaturase): fads2.
- (9Z,12Z,15Z)-Octadecatrienoyl-CoA => (9Z,12Z,15Z)-Octadecatrienoic acid. (9Z,12Z,15Z)-Octadecatrienoyl-CoA + H2O <=> CoA + (9Z,12Z,15Z)-Octadecatrienoic acid (R08178, EC 3.1.2.2). Catalysed by acyl-coenzyme A thioesterase 1/2/4: 117415473, 117419467, 117421980, 117422385, 117422386, 117423471; acyl-coenzyme A thioesterase 7: 117425310, 117963761.
- Oleoyl-CoA => (6Z,9Z)-Octadecadienoyl-CoA. Oleoyl-CoA + 2 Ferrocytochrome b5 + Oxygen + 2 H+ <=> (6Z,9Z)-Octadecadienoyl-CoA + 2 Ferricytochrome b5 + 2 H2O (R12167, EC 1.14.19.3). Catalysed by acyl-CoA 6-desaturase (Delta-6 desaturase): fads2.
- Stearoyl-CoA => Octadecanoic acid. Stearoyl-CoA + H2O <=> CoA + Octadecanoic acid (R08174, EC 3.1.2.2). Catalysed by acyl-coenzyme A thioesterase 1/2/4: 117415473, 117419467, 117421980, 117422385, 117422386, 117423471; acyl-coenzyme A thioesterase 7: 117425310, 117963761.
- Eicosanoyl-CoA => Icosanoic acid. Eicosanoyl-CoA + H2O <=> CoA + Icosanoic acid (R08175, EC 3.1.2.2). Catalysed by acyl-coenzyme A thioesterase 1/2/4: 117415473, 117419467, 117421980, 117422385, 117422386, 117423471.
- (9Z,12Z,15Z,18Z,21Z)-Tetracosapentaenoyl-CoA => (6Z,9Z,12Z,15Z,18Z,21Z)-Tetracosahexaenoyl-CoA. (9Z,12Z,15Z,18Z,21Z)-Tetracosapentaenoyl-CoA + 2 Ferrocytochrome b5 + Oxygen + 2 H+ <=> (6Z,9Z,12Z,15Z,18Z,21Z)-Tetracosahexaenoyl-CoA + 2 Ferricytochrome b5 + 2 H2O (R11110, EC 1.14.19.3). Catalysed by acyl-CoA 6-desaturase (Delta-6 desaturase): fads2.
- (9Z,12Z,15Z,18Z)-Tetracosatetraenoyl-CoA => (6Z,9Z,12Z,15Z,18Z)-Tetracosapentaenoyl-CoA. (9Z,12Z,15Z,18Z)-Tetracosatetraenoyl-CoA + 2 Ferrocytochrome b5 + Oxygen + 2 H+ <=> (6Z,9Z,12Z,15Z,18Z)-Tetracosapentaenoyl-CoA + 2 Ferricytochrome b5 + 2 H2O (R11111, EC 1.14.19.3). Catalysed by acyl-CoA 6-desaturase (Delta-6 desaturase): fads2.
- Icosenoyl-CoA => (8Z,11Z)-Icosadienoyl-CoA. Icosenoyl-CoA + 2 Ferrocytochrome b5 + Oxygen + 2 H+ <=> (8Z,11Z)-Icosadienoyl-CoA + 2 Ferricytochrome b5 + 2 H2O (R12168, EC 1.14.19.3). Catalysed by acyl-CoA 6-desaturase (Delta-6 desaturase): fads2.
- (11Z,14Z,17Z)-Icosatrienoyl-CoA => (8Z,11Z,14Z,17Z)-Icosatetraenoyl-CoA. (11Z,14Z,17Z)-Icosatrienoyl-CoA + 2 Ferrocytochrome b5 + Oxygen + 2 H+ <=> (8Z,11Z,14Z,17Z)-Icosatetraenoyl-CoA + 2 Ferricytochrome b5 + 2 H2O (R12170, EC 1.14.19.3). Catalysed by acyl-CoA 6-desaturase (Delta-6 desaturase): fads2.
- (5Z,8Z,11Z,14Z,17Z)-Icosapentaenoyl-CoA => (5Z,8Z,11Z,14Z,17Z)-Icosapentaenoic acid. (5Z,8Z,11Z,14Z,17Z)-Icosapentaenoyl-CoA + H2O <=> CoA + (5Z,8Z,11Z,14Z,17Z)-Icosapentaenoic acid (R08179, EC 3.1.2.2). Catalysed by acyl-coenzyme A thioesterase 1/2/4: 117415473, 117419467, 117421980, 117422385, 117422386, 117423471.
- (11Z,14Z)-Icosadienoyl-CoA => 8,11,14-Eicosatrienoyl-CoA. (11Z,14Z)-Icosadienoyl-CoA + 2 Ferrocytochrome b5 + Oxygen + 2 H+ <=> 8,11,14-Eicosatrienoyl-CoA + 2 Ferricytochrome b5 + 2 H2O (R12171, EC 1.14.19.3). Catalysed by acyl-CoA 6-desaturase (Delta-6 desaturase): fads2.
- 8,11,14-Eicosatrienoyl-CoA => Dihomo-gamma-linolenate. 8,11,14-Eicosatrienoyl-CoA + H2O <=> CoA + Dihomo-gamma-linolenate (R08182, EC 3.1.2.2). Catalysed by acyl-coenzyme A thioesterase 1/2/4: 117415473, 117419467, 117421980, 117422385, 117422386, 117423471.
- Arachidonyl-CoA => Arachidonate. Arachidonyl-CoA + H2O <=> CoA + Arachidonate (R08183, EC 3.1.2.2). Catalysed by acyl-coenzyme A thioesterase 1/2/4: 117415473, 117419467, 117421980, 117422385, 117422386, 117423471.
- Palmitoyl-CoA => Sapienoyl-CoA. Palmitoyl-CoA + 2 Ferrocytochrome b5 + Oxygen + 2 H+ <=> Sapienoyl-CoA + 2 Ferricytochrome b5 + 2 H2O (R12172, EC 1.14.19.3). Catalysed by acyl-CoA 6-desaturase (Delta-6 desaturase): fads2.
- Palmitoyl-CoA => Palmitoleoyl-CoA. Palmitoyl-CoA + 2 Ferrocytochrome b5 + Oxygen + 2 H+ <=> Palmitoleoyl-CoA + 2 Ferricytochrome b5 + 2 H2O (R12173, EC 1.14.19.1). Catalysed by stearoyl-CoA desaturase (Delta-9 desaturase): 117408314, 117415462, scdb, 117970737.

Other genes on the map:
- elovl2 (117400378): elongation of very long chain fatty acids protein 2 [K10205; EC 2.3.1.199]
- 117435692: elongation of very long chain fatty acids protein 2-like [K10205; EC 2.3.1.199]
- 117403386: elongation of very long chain fatty acids protein 5-like [K10244; EC 2.3.1.199]
- elovl5 (117411440): elongation of very long chain fatty acids protein 5 [K10244; EC 2.3.1.199]
- 117405636: elongation of very long chain fatty acids protein 1-like [K10247; EC 2.3.1.199]
- 117416930: elongation of very long chain fatty acids protein 1-like [K10247; EC 2.3.1.199]
- 117403106: elongation of very long chain fatty acids protein 4-like [K10249; EC 2.3.1.199]
- 117411167: elongation of very long chain fatty acids protein 4-like isoform X1 [K10249; EC 2.3.1.199]
- elovl8b (117417319): ELOVL fatty acid elongase 8b isoform X2 [K10249; EC 2.3.1.199]
- 117400099: LOW QUALITY PROTEIN: elongation of very long chain fatty acids protein 7-like [K10250; EC 2.3.1.199]
- 117403542: LOW QUALITY PROTEIN: elongation of very long chain fatty acids protein 7-like [K10250; EC 2.3.1.199]

Name of this pathway: Biosynthesis of unsaturated fatty acids - Acipenser ruthenus (sterlet)
KEGG pathway arut01040
Class: Metabolism > Lipid metabolism

Modules complete in this genome:
- Fatty acid elongation in endoplasmic reticulum (M00415)
- beta-Oxidation, peroxisome, VLCFA (M00861)
